L-lysine biosynthesis via DAP pathway in Rhizobium vallis

Class: Amino-acid biosynthesis. Proteins placed by automatic annotation (unreviewed entries).

Sub-pathway: (S)-tetrahydrodipicolinate from L-aspartate
Step 1 of 4: aspartate kinase (EC 2.7.2.4). Genes: EFQ99_15495 (A0A3S0SBF6)
  L-aspartate + ATP = 4-phospho-L-aspartate + ADP [RHEA:23776]
Step 2 of 4: aspartate-semialdehyde dehydrogenase (EC 1.2.1.11). Genes: asd (EFQ99_13640, A0A3S0SAX4)
  L-aspartate 4-semialdehyde + phosphate + NADP(+) = 4-phospho-L-aspartate + NADPH + H(+) [RHEA:24284]
Step 3 of 4: 4-hydroxy-tetrahydrodipicolinate synthase (EC 4.3.3.7). Genes: dapA (EFQ99_18685, A0A3S0QNX1), dapA (EFQ99_09330, A0A432PRB2)
  L-aspartate 4-semialdehyde + pyruvate = (2S,4S)-4-hydroxy-2,3,4,5-tetrahydrodipicolinate + H2O + H(+) [RHEA:34171]
Step 4 of 4: 4-hydroxy-tetrahydrodipicolinate reductase (EC 1.17.1.8). Genes: dapB (EFQ99_00425, A0A432PSE2)
  (S)-2,3,4,5-tetrahydrodipicolinate + NAD(+) + H2O = (2S,4S)-4-hydroxy-2,3,4,5-tetrahydrodipicolinate + NADH + H(+) [RHEA:35323]
  (S)-2,3,4,5-tetrahydrodipicolinate + NADP(+) + H2O = (2S,4S)-4-hydroxy-2,3,4,5-tetrahydrodipicolinate + NADPH + H(+) [RHEA:35331]
Step 4 of 4: 4-hydroxy-tetrahydrodipicolinate reductase (EC 1.17.1.8). Genes: dapB (EFQ99_32295, A0A3S0R5A8)
  (S)-2,3,4,5-tetrahydrodipicolinate + NADP(+) + H2O = (2S,4S)-4-hydroxy-2,3,4,5-tetrahydrodipicolinate + NADPH + H(+) [RHEA:35331]
  (S)-2,3,4,5-tetrahydrodipicolinate + NAD(+) + H2O = (2S,4S)-4-hydroxy-2,3,4,5-tetrahydrodipicolinate + NADH + H(+) [RHEA:35323]

Sub-pathway: LL-2,6-diaminopimelate from (S)-tetrahydrodipicolinate (succinylase route)
Step 1 of 3: 2,3,4,5-tetrahydropyridine-2,6-dicarboxylate N-succinyltransferase (EC 2.3.1.117). Genes: dapD (EFQ99_04775, A0A3S0STS9)
  (S)-2,3,4,5-tetrahydrodipicolinate + succinyl-CoA + H2O = (S)-2-succinylamino-6-oxoheptanedioate + CoA [RHEA:17325]
Step 3 of 3: succinyl-diaminopimelate desuccinylase (EC 3.5.1.18). Genes: dapE (EFQ99_04770, A0A3S0SUI8)
  N-succinyl-(2S,6S)-2,6-diaminopimelate + H2O = (2S,6S)-2,6-diaminopimelate + succinate [RHEA:22608]

Sub-pathway: DL-2,6-diaminopimelate from LL-2,6-diaminopimelate
Step 1 of 1: diaminopimelate epimerase (EC 5.1.1.7). Genes: dapF (EFQ99_29205, A0A3S0SM10), dapF (EFQ99_14460, A0A3S0T5I9)
  (2S,6S)-2,6-diaminopimelate = meso-2,6-diaminopimelate [RHEA:15393]

Sub-pathway: L-lysine from DL-2,6-diaminopimelate
Step 1 of 1: diaminopimelate decarboxylase (EC 4.1.1.20). Genes: lysA (EFQ99_15285, A0A3S0QV75), lysA (EFQ99_29210, A0A3S0S6U9)
  meso-2,6-diaminopimelate + H(+) = L-lysine + CO2 [RHEA:15101]
